A KEGG organism pathway
Organism: Anaeromyxobacter oryzae (Prokaryotes > Bacteria > Myxococcota > Anaeromyxobacter)
Projected from a reference pathway through KEGG orthologs, so not all of it need apply to this organism.

Reaction sequence 1
1) Uracil <=> 5,6-Dihydrouracil. 5,6-Dihydrouracil + NAD+ <=> Uracil + NADH + H+ (R00977, EC 1.3.1.1). Catalysed by dihydropyrimidine dehydrogenase (NAD+) subunit PreA: AMOR_14720.
2) 5,6-Dihydrouracil <=> 3-Ureidopropionate. 5,6-Dihydrouracil + H2O <=> 3-Ureidopropionate (R02269, EC 3.5.2.2). Catalysed by dihydropyrimidinase: dht (AMOR_14740).
3) 3-Ureidopropionate <=> beta-Alanine. 3-Ureidopropionate + H2O <=> beta-Alanine + CO2 + Ammonia (R00905, EC 3.5.1.6). Catalysed by beta-ureidopropionase / N-carbamoyl-L-amino-acid hydrolase: AMOR_14730.
4) New starting compound: Thymine => (R)-5,6-Dihydrothymine. (R)-5,6-Dihydrothymine + NAD+ <=> Thymine + NADH + H+ (R11026, EC 1.3.1.1). Catalysed by dihydropyrimidine dehydrogenase (NAD+) subunit PreA: AMOR_14720.
5) (R)-5,6-Dihydrothymine => (R)-3-Ureidoisobutyrate. (R)-5,6-Dihydrothymine + H2O <=> (R)-3-Ureidoisobutyrate (R03055, EC 3.5.2.2). Catalysed by dihydropyrimidinase: dht.
6) (R)-3-Ureidoisobutyrate => (R)-3-Amino-2-methylpropanoate. (R)-3-Ureidoisobutyrate + H2O <=> (R)-3-Amino-2-methylpropanoate + CO2 + Ammonia (R04666, EC 3.5.1.6). Catalysed by beta-ureidopropionase / N-carbamoyl-L-amino-acid hydrolase: AMOR_14730.

Further reactions
  Propanoyl-CoA <=> Propenoyl-CoA. Electron-transferring flavoprotein + Propanoyl-CoA <=> Reduced electron-transferring flavoprotein + Propenoyl-CoA (R04432, EC 1.3.8.1). Catalysed by butyryl-CoA dehydrogenase: mmgC (AMOR_55300), AMOR_55310.
  Propenoyl-CoA <=> 3-Hydroxypropionyl-CoA. 3-Hydroxypropionyl-CoA <=> Propenoyl-CoA + H2O (R03045, EC 4.2.1.17). Catalysed by 3-hydroxyacyl-CoA dehydrogenase / enoyl-CoA hydratase / 3-hydroxybutyryl-CoA epimerase: fadJ (AMOR_20470).
  3-Oxopropanoate => Acetyl-CoA. 3-Oxopropanoate + CoA + NAD+ <=> Acetyl-CoA + CO2 + NADH + H+ (R00705, EC 1.2.1.18, 1.2.1.27). Catalysed by malonate-semialdehyde dehydrogenase (acetylating) / methylmalonate-semialdehyde dehydrogenase: mmsA-1_1 (AMOR_14800), mmsA-1_2 (AMOR_43880).
  3-Oxopropanoate => Acetyl-CoA. 3-Oxopropanoate + CoA + NADP+ <=> Acetyl-CoA + CO2 + NADPH + H+ (R00706, EC 1.2.1.18). Catalysed by malonate-semialdehyde dehydrogenase (acetylating) / methylmalonate-semialdehyde dehydrogenase: mmsA-1_1, mmsA-1_2.
  beta-Alanine <=> 3-Oxopropanoate. beta-Alanine + 2-Oxoglutarate <=> 3-Oxopropanoate + L-Glutamate (R00908, EC 2.6.1.55). Catalysed by taurine---2-oxoglutarate transaminase: AMOR_14790.
  beta-Alanine => Pantothenate. ATP + (R)-Pantoate + beta-Alanine <=> AMP + Diphosphate + Pantothenate (R02473, EC 6.3.2.1). Catalysed by pantoate--beta-alanine ligase: panC (AMOR_15890).
  L-Aspartate => beta-Alanine. L-Aspartate <=> beta-Alanine + CO2 (R00489, EC 4.1.1.11). Catalysed by aspartate 1-decarboxylase: panD (AMOR_29580).

Name of this pathway: beta-Alanine metabolism - Anaeromyxobacter oryzae
KEGG pathway aory00410
Class: Metabolism > Metabolism of other amino acids
